Organism: Balaenoptera musculus. Proteins placed by automatic annotation (unreviewed entries).

Member: prostaglandin-E synthase (EC 5.3.99.3). Genes: PTGES3 (A0A8C0CV47)
  prostaglandin H2 = prostaglandin E2 [RHEA:12893]
Member: prostaglandin-E synthase (EC 5.3.99.3). Genes: PTGES2 (A0A8B8XRW3)
  prostaglandin H2 = prostaglandin E2 [RHEA:12893]
  prostaglandin H2 = (12S)-hydroxy-(5Z,8E,10E)-heptadecatrienoate + malonaldehyde [RHEA:48644]
Member: prostaglandin-endoperoxide synthase (EC 1.14.99.1). Genes: PTGS1 (A0A8B8XRU0)
  (9Z,12Z)-octadecadienoate + AH2 + O2 = (13S)-hydroxy-(9Z,11E)-octadecadienoate + A + H2O [RHEA:75451]
  (9Z,12Z)-octadecadienoate + AH2 + O2 = (13R)-hydroxy-(9Z,11E)-octadecadienoate + A + H2O [RHEA:75455]
  (5Z,8Z,11Z,14Z)-eicosatetraenoate + AH2 + 2 O2 = prostaglandin H2 + A + H2O [RHEA:23728]
  (9Z,12Z)-octadecadienoate + AH2 + O2 = (9S)-hydroxy-(10E,12Z)-octadecadienoate + A + H2O [RHEA:75459]
  (9Z,12Z)-octadecadienoate + AH2 + O2 = (9R)-hydroxy-(10E,12Z)-octadecadienoate + A + H2O [RHEA:75447]
  (5Z,8Z,11Z,14Z)-eicosatetraenoate + 2 O2 = prostaglandin G2 [RHEA:42596]
  prostaglandin G2 + AH2 = prostaglandin H2 + A + H2O [RHEA:42600]
Member: prostaglandin-endoperoxide synthase (EC 1.14.99.1). Genes: PTGS1 (A0A8C0C8Z3)
  (9Z,12Z)-octadecadienoate + AH2 + O2 = (13S)-hydroxy-(9Z,11E)-octadecadienoate + A + H2O [RHEA:75451]
  (9Z,12Z)-octadecadienoate + AH2 + O2 = (13R)-hydroxy-(9Z,11E)-octadecadienoate + A + H2O [RHEA:75455]
  (9Z,12Z)-octadecadienoate + AH2 + O2 = (9R)-hydroxy-(10E,12Z)-octadecadienoate + A + H2O [RHEA:75447]
  (5Z,8Z,11Z,14Z)-eicosatetraenoate + AH2 + 2 O2 = prostaglandin H2 + A + H2O [RHEA:23728]
  (9Z,12Z)-octadecadienoate + AH2 + O2 = (9S)-hydroxy-(10E,12Z)-octadecadienoate + A + H2O [RHEA:75459]
  prostaglandin G2 + AH2 = prostaglandin H2 + A + H2O [RHEA:42600]
  (5Z,8Z,11Z,14Z)-eicosatetraenoate + 2 O2 = prostaglandin G2 [RHEA:42596]
Member: prostaglandin-endoperoxide synthase (EC 1.14.99.1). Genes: PTGS2 (A0A8B8VUK4)
  (9Z,12Z)-octadecadienoate + AH2 + O2 = (13S)-hydroxy-(9Z,11E)-octadecadienoate + A + H2O [RHEA:75451]
  (9Z,12Z)-octadecadienoate + AH2 + O2 = (13R)-hydroxy-(9Z,11E)-octadecadienoate + A + H2O [RHEA:75455]
  (9Z,12Z)-octadecadienoate + AH2 + O2 = (9R)-hydroxy-(10E,12Z)-octadecadienoate + A + H2O [RHEA:75447]
  (5Z,8Z,11Z,14Z)-eicosatetraenoate + AH2 + 2 O2 = prostaglandin H2 + A + H2O [RHEA:23728]
  (9Z,12Z)-octadecadienoate + AH2 + O2 = (9S)-hydroxy-(10E,12Z)-octadecadienoate + A + H2O [RHEA:75459]
  prostaglandin G2 + AH2 = prostaglandin H2 + A + H2O [RHEA:42600]
  (5Z,8Z,11Z,14Z)-eicosatetraenoate + 2 O2 = prostaglandin G2 [RHEA:42596]
  (5Z,8Z,11Z,14Z,17Z)-eicosapentaenoate + AH2 + O2 = (18R)-hydroxy-(5Z,8Z,11Z,14Z,16E)-eicosapentaenoate + A + H2O [RHEA:48836]
  (7Z,10Z,13Z,16Z,19Z)-docosapentaenoate + AH2 + O2 = 13R-hydroxy-(7Z,10Z,14E,16Z,19Z)-docosapentaenoate + A + H2O [RHEA:48852]
  (9Z,12Z)-octadecadienoate + AH2 + O2 = 13-hydroxy-(9Z,11E)-octadecadienoate + A + H2O [RHEA:50860]
  (5Z,8Z,11Z,14Z)-eicosatetraenoate + O2 = 11R-hydroperoxy-(5Z,8Z,12E,14Z)-eicosatetraenoate [RHEA:42280]
  (5S)-hydroxy-(6E,8Z,11Z,14Z)-eicosatetraenoate + AH2 + O2 = (5S,15S)-dihydroxy-(6E,8Z,11Z,13E)-eicosatetraenoate + A + H2O [RHEA:48808]
  (5Z,8Z,11Z,14Z,17Z)-eicosapentaenoate + AH2 + O2 = (18S)-hydroxy-(5Z,8Z,11Z,14Z,16E)-eicosapentaenoate + A + H2O [RHEA:50200]
  (5S)-hydroxy-(6E,8Z,11Z,14Z)-eicosatetraenoate + AH2 + O2 = (5S,11R)-dihydroxy-(6E,8Z,12E,14Z)-eicosatetraenoate + A + H2O [RHEA:48804]
  (5Z,8Z,11Z,14Z,17Z)-eicosapentaenoate + AH2 + O2 = (15S)-hydroxy-(5Z,8Z,11Z,13E,17Z)-eicosapentaenoate + A + H2O [RHEA:50196]
  (4Z,7Z,10Z,13Z,16Z,19Z)-docosahexaenoate + AH2 + O2 = 13-hydroxy-(4Z,7Z,10Z,14E,16Z,19Z)-docosahexaenoate + A + H2O [RHEA:48820]
  2-(5Z,8Z,11Z,14Z)-eicosatetraenoyl-sn-glycero-3-phosphocholine + 2 O2 = 2-(prostaglandin G2)-sn-glycero-3-phosphocholine [RHEA:54212]
  (5Z,8Z,11Z,14Z)-eicosatetraenoate + O2 = (15R)-hydroperoxy-(5Z,8Z,11Z,13E)-eicosatetraenoate [RHEA:42284]
  (5Z,8Z,11Z,14Z,17Z)-eicosapentaenoate + 2 O2 = prostaglandin G3 [RHEA:50444]
  (15S)-hydroperoxy-(5Z,8Z,11Z,13E)-eicosatetraenoate + AH2 = (15S)-hydroxy-(5Z,8Z,11Z,13E)-eicosatetraenoate + A + H2O [RHEA:48856]
  (5Z,8Z,11Z,14Z,17Z)-eicosapentaenoate + AH2 + O2 = (11R)-hydroxy-(5Z,8Z,12E,14Z,17Z)-eicosapentaenoate + A + H2O [RHEA:50848]
  2-(5Z,8Z,11Z,14Z)-eicosatetraenoyl-sn-glycero-3-phosphoethanolamine + 2 O2 = 2-(prostaglandin G2)-sn-glycero-3-phosphoethanolamine [RHEA:54204]
  (8Z,11Z,14Z)-eicosatrienoate + 2 O2 = prostaglandin G1 [RHEA:50424]
  2-(prostaglandin G2)-sn-glycero-3-phosphoethanolamine + AH2 = 2-(prostaglandin H2)-sn-glycero-3-phosphoethanolamine + A + H2O [RHEA:54208]
  2-(prostaglandin G2)-sn-glycero-3-phosphocholine + AH2 = 2-(prostaglandin H2)-sn-glycero-3-phosphocholine + A + H2O [RHEA:54216]
  2-glyceryl-prostaglandin G2 + AH2 = 2-glyceryl-prostaglandin H2 + A + H2O [RHEA:45292]
  (5Z,8Z,11Z,14Z,17Z)-eicosapentaenoate + AH2 + O2 = (15R)-hydroxy-(5Z,8Z,11Z,13E,17Z)-eicosapentaenoate + A + H2O [RHEA:48840]
  prostaglandin G1 + AH2 = prostaglandin H1 + A + H2O [RHEA:50432]
  2-(5Z,8Z,11Z,14Z)-eicosatetraenoyl-sn-glycero-3-phosphocholine + AH2 + O2 = 2-[(11R)-hydroxy-(5Z,8Z,12E,14Z)-eicosatetraenoyl]-sn-glycero-3-phosphocholine + A + H2O [RHEA:53676]
  (4Z,7Z,10Z,13Z,16Z,19Z)-docosahexaenoate + AH2 + O2 = 17R-hydroxy-(4Z,7Z,10Z,13Z,15E,19Z)-docosahexaenoate + A + H2O [RHEA:48816]
  (5S)-hydroxy-(6E,8Z,11Z,14Z)-eicosatetraenoate + AH2 + O2 = (5S,15R)-dihydroxy-(6E,8Z,11Z,13E)-eicosatetraenoate + A + H2O [RHEA:48812]
  (5Z,8Z,11Z,14Z)-eicosatetraenoate + AH2 + O2 = (11R)-hydroxy-(5Z,8Z,12E,14Z)-eicosatetraenoate + A + H2O [RHEA:50852]
  (9Z,12Z)-octadecadienoate + AH2 + O2 = 9-hydroxy-(10E,12Z)-octadecadienoate + A + H2O [RHEA:50864]
  (5Z,8Z,11Z,14Z)-eicosatetraenoate + AH2 + O2 = (15R)-hydroxy-(5Z,8Z,11Z,13E)-eicosatetraenoate + A + H2O [RHEA:50856]
  prostaglandin G3 + AH2 = prostaglandin H3 + A + H2O [RHEA:50448]
  2-(5Z,8Z,11Z,14Z)-eicosatetraenoyl-sn-glycero-3-phosphocholine + AH2 + O2 = 2-[(15S)-hydroxy-(5Z,8Z,11Z,13E)-eicosatetraenoyl]-sn-glycero-3-phosphocholine + A + H2O [RHEA:53684]
  2-(5Z,8Z,11Z,14Z-eicosatetraenoyl)-glycerol + 2 O2 = 2-glyceryl-prostaglandin G2 [RHEA:45288]
  2-(5Z,8Z,11Z,14Z)-eicosatetraenoyl-sn-glycero-3-phosphocholine + AH2 + O2 = 2-[(15R)-hydroxy-(5Z,8Z,11Z,13E)-eicosatetraenoyl]-sn-glycero-3-phosphocholine + A + H2O [RHEA:53680]
Member: prostaglandin-endoperoxide synthase (EC 1.14.99.1). Genes: PTGS1 (A0A8B8XRJ1)
  (9Z,12Z)-octadecadienoate + AH2 + O2 = (9S)-hydroxy-(10E,12Z)-octadecadienoate + A + H2O [RHEA:75459]
  (5Z,8Z,11Z,14Z)-eicosatetraenoate + AH2 + 2 O2 = prostaglandin H2 + A + H2O [RHEA:23728]
  (9Z,12Z)-octadecadienoate + AH2 + O2 = (13S)-hydroxy-(9Z,11E)-octadecadienoate + A + H2O [RHEA:75451]
  (9Z,12Z)-octadecadienoate + AH2 + O2 = (13R)-hydroxy-(9Z,11E)-octadecadienoate + A + H2O [RHEA:75455]
  (9Z,12Z)-octadecadienoate + AH2 + O2 = (9R)-hydroxy-(10E,12Z)-octadecadienoate + A + H2O [RHEA:75447]
  prostaglandin G2 + AH2 = prostaglandin H2 + A + H2O [RHEA:42600]
  (5Z,8Z,11Z,14Z)-eicosatetraenoate + 2 O2 = prostaglandin G2 [RHEA:42596]
Member: prostaglandin-endoperoxide synthase (EC 1.14.99.1). Genes: PTGS1 (A0A8C0C890)
  (9Z,12Z)-octadecadienoate + AH2 + O2 = (9S)-hydroxy-(10E,12Z)-octadecadienoate + A + H2O [RHEA:75459]
  (9Z,12Z)-octadecadienoate + AH2 + O2 = (9R)-hydroxy-(10E,12Z)-octadecadienoate + A + H2O [RHEA:75447]
  (9Z,12Z)-octadecadienoate + AH2 + O2 = (13S)-hydroxy-(9Z,11E)-octadecadienoate + A + H2O [RHEA:75451]
  (9Z,12Z)-octadecadienoate + AH2 + O2 = (13R)-hydroxy-(9Z,11E)-octadecadienoate + A + H2O [RHEA:75455]
  (5Z,8Z,11Z,14Z)-eicosatetraenoate + AH2 + 2 O2 = prostaglandin H2 + A + H2O [RHEA:23728]
  (5Z,8Z,11Z,14Z)-eicosatetraenoate + 2 O2 = prostaglandin G2 [RHEA:42596]
  prostaglandin G2 + AH2 = prostaglandin H2 + A + H2O [RHEA:42600]

Pathway: prostaglandin biosynthesis (lipid metabolism) in Balaenoptera musculus.
